# Vesicle trafficking > ER export trafficking > vesicle tethering > TRAPP-I tethering complex > component TRAPPC5/TRS31

Organism: Cucumis sativus L.
Source: MapMan bin assignment (PLAZA 5.0)

Genes assigned to this bin (1):
- CsaV3_6G007090

Identifier: 22.1.3.1.5
Parent bin: Vesicle trafficking > ER export trafficking > vesicle tethering > TRAPP-I tethering complex
